MapMan bin: Protein translocation > nucleus > nucleocytoplasmic transport > nuclear transport receptor activities > import karyopherin (IMB2)
Species: Zea mays
Database: MapMan bin assignment (MapMan store resource 537)
Identifier: 23.5.2.1.2
Parent bin: Protein translocation > nucleus > nucleocytoplasmic transport > nuclear transport receptor activities

Genes assigned to this bin (2):
- LOC100381988 (Transportin-1)
- LOC100273670 (transportin-1)
